Methanoregula formicica SMSP
============================

Carbohydrate-active enzymes of this genome, by CAZy family (locus or protein name [GenBank protein]).
Taxonomy ID: 593750
Lineage: cellular organisms; Archaea; Methanobacteriati; Methanobacteriota; Stenosarchaea group; Methanomicrobia; Methanomicrobiales; Methanoregulaceae; Methanoregula; Methanoregula formicica
Glycoside Hydrolases (GH) in 1 proteins; GlycosylTransferases (GT) in 20 proteins

GH113
  Metfor_0369 [AGB01443.1]
GT1
  Metfor_0600 [AGB01661.1]
GT2
  Metfor_2518 [AGB03512.1]
  Metfor_0190 [AGB01272.1]
  Metfor_0440 [AGB01512.1]
  Metfor_0447 [AGB01519.1]
  Metfor_0697 [AGB01757.1]
  Metfor_1146 [AGB02192.1]
  Metfor_1299 [AGB02341.1]
  Metfor_1335 [AGB02375.1]
  Metfor_1707 [AGB02734.1]
GT2+GT2
  Metfor_0099 [AGB01185.1]
  Metfor_1397 [AGB02435.1]
GT4
  Metfor_0448 [AGB01520.1]
  Metfor_1296 [AGB02338.1]
  Metfor_1406 [AGB02443.1]
  Metfor_1407 [AGB02444.1]
  Metfor_1943 [AGB02961.1]
GT66
  Metfor_2864 [AGB03846.1]
  Metfor_0235 [AGB01316.1]
  Metfor_0449 [AGB01521.1]